L-proline degradation into L-glutamate in Huiozyma naganishii CBS 8797

Class: Amino-acid degradation. Proteins placed by automatic annotation (unreviewed entries).

Sub-pathway: L-glutamate from L-proline
Step 2 of 2: L-glutamate gamma-semialdehyde dehydrogenase (EC 1.2.1.88). Genes: KNAG0B04780 (KNAG_0B04780, J7RH99)
  L-glutamate 5-semialdehyde + NAD(+) + H2O = L-glutamate + NADH + 2 H(+) [RHEA:30235]
